Organism: Photobacterium galatheae. Proteins placed by automatic annotation (unreviewed entries).

Member: cysteine desulfurase (EC 2.8.1.7). Genes: iscS (EA58_09370, A0A066RN92)
  (sulfur carrier)-H + L-cysteine = (sulfur carrier)-SH + L-alanine [RHEA:43892]

Pathway: iron-sulfur cluster biosynthesis (cofactor biosynthesis) in Photobacterium galatheae.
